# USP22
Organism: Homo sapiens
Evidence: text mining, prediction, high-throughput screens or automatic expansion of pathway diagrams; not curated as such by hand
Identifier: Q9UPT9
Protein name: Ubiquitin carboxyl-terminal hydrolase 22

Text-mined or predicted regulation:
- SP1 (Transcription factor Sp1) induces transcription of USP22 [ExTRI; PMID 23300749]
- Transcription factors without a cited paper, each regulates transcription of USP22: CEBPA [JASPAR, PAZAR, DoRothEA confidence C]; CTCF, E2F1, E2F4, EGR1, ETS1, FOS, FOXA1, GATA2, STAT1, TFAP2C [PAZAR, DoRothEA confidence D]; CXXC4, E2F7, GLYR1, HBP1, HMGN3, KLF1, MXI1, RARA, THAP1, ZBTB33, ZFX [ReMap, DoRothEA confidence D]
- Phosphorylation at Thr147 by CDK1 [Sparser; PMID 27057639]
- Phosphorylation at Ser237 by CDK1 [RLIMS-P, Sparser; PMID 27030811, 27057639]